Malonyl-CoA biosynthesis in Salinicoccus sediminis

Class: Lipid metabolism. Proteins placed by automatic annotation (unreviewed entries).

Sub-pathway: malonyl-CoA from acetyl-CoA
Step 1 of 1: biotin carboxylase (EC 6.3.4.14). Genes: WN59_13240 (A0A0M2SK88), WN59_01530 (A0A0M2STG3)
  N(6)-biotinyl-L-lysyl-[protein] + hydrogencarbonate + ATP = N(6)-carboxybiotinyl-L-lysyl-[protein] + ADP + phosphate + H(+) [RHEA:13501]
Step 1 of 1: acetyl-CoA carboxytransferase (EC 2.1.3.15). Genes: accD (WN59_02665, A0A0M2SNF1), accA (WN59_02660, A0A0M2SRW6)
  N(6)-carboxybiotinyl-L-lysyl-[protein] + acetyl-CoA = N(6)-biotinyl-L-lysyl-[protein] + malonyl-CoA [RHEA:54728]
